Pathway: Base excision repair - Chitinibacter fontanus
KEGG pathway cfon03410
Organism: Chitinibacter fontanus (Prokaryotes > Bacteria > Betaproteobacteria > Chitinibacter)
Derived from the reference map by orthology, which does not show that the pathway is active here.
Only part of this genome's gene assignments is listed here.
Class: Genetic Information Processing > Replication and repair

Base excision repair (BER) is the predominant DNA damage repair pathway for the processing of small base lesions, derived from oxidation and alkylation damages. BER is normally defined as DNA repair initiated by lesion-specific DNA glycosylases and completed by either of the two sub-pathways: short-patch BER where only one nucleotide is replaced and long-patch BER where 2-13 nucleotides are replaced. Each sub-pathway of BER relies on the formation of protein complexes that assemble at the site of the DNA lesion and facilitate repair in a coordinated fashion. This process of complex formation appears to provide an increase in specificity and efficiency to the BER pathway, thereby facilitating the maintenance of genome integrity by preventing the accumulation of highly toxic repair intermediates.

Genes:
- xth (HZU75_07305): exodeoxyribonuclease III [K01142; EC 3.1.11.2]
- xth (HZU75_13250): exodeoxyribonuclease III [K01142; EC 3.1.11.2]
- ligA (HZU75_14990): DNA ligase (NAD+) [K01972; EC 6.5.1.2]
- polA (HZU75_07575): DNA polymerase I [K02335; EC 2.7.7.7]
- mutY (HZU75_02260): A/G-specific adenine glycosylase [K03575; EC 3.2.2.31]
- ung (HZU75_16205): uracil-DNA glycosylase [K03648; EC 3.2.2.27]
- recJ (HZU75_16990): single-stranded-DNA-specific exonuclease [K07462; EC 3.1.-.-]
- mutM (HZU75_09425): formamidopyrimidine-DNA glycosylase [K10563; EC 3.2.2.23, 4.2.99.18]
- nth (HZU75_11100): endonuclease III [K10773; EC 3.2.2.-, 4.2.99.18]
